Primary bile acid biosynthesis in Methylophilus sp. Leaf414
Subsystem of Methylophilus_sp__Leaf414_SEED_model (roschlec/phdproject), a genome-scale metabolic model of Methylophilus sp. Leaf414. It holds 4 reactions and 1 gene.
The model file names no subsystems; reactions are grouped by the subsystem or pathway that their identifiers have in BiGG, VMH, KEGG or MetaCyc, so a group may be only a fragment of its pathway.

1. chenodeoxycholoyltaurine amidohydrolase, EC 3.5.1.24, 3.5.1.74
   H2O + Taurochenodeoxycholate <=> Taurine + Chenodiol  (cytosol_0)
   Genes: fig|6666666.367529.peg.122

2. Taurocholate amidohydrolase, EC 3.5.1.24
   H2O + Taurocholate <=> Taurine + Cholate  (cytosol_0)
   Genes: fig|6666666.367529.peg.122

3. Glycocholate amidohydrolase, EC 3.5.1.24
   H2O + Glycocholate <=> Glycine + Cholate  (cytosol_0)
   Genes: fig|6666666.367529.peg.122

4. Glycochenodeoxycholate amidohydrolase, EC 3.5.1.24
   H2O + Glycochenodeoxycholate <=> Glycine + Chenodiol  (cytosol_0)
   Genes: fig|6666666.367529.peg.122